A KEGG organism pathway
Organism: Brevundimonas bullata (Prokaryotes > Bacteria > Alphaproteobacteria > Brevundimonas)
Projected from a reference pathway through KEGG orthologs, so not all of it need apply to this organism.

Genes
  hdhA (U0030_03425): (GenBank) 7-alpha-hydroxysteroid dehydrogenase [K00076; EC 1.1.1.159]

The pathway described above: Secondary bile acid biosynthesis - Brevundimonas bullata
KEGG pathway bbul00121
Class: Metabolism > Lipid metabolism
